Cell wall organisation > hemicellulose
Miscanthus sinensis, MapMan bin assignment (PLAZA 5.0)

Identifier: 21.2
Parent bin: Cell wall organisation
Child terms with annotated genes: Cell wall organisation > hemicellulose > xyloglucan (91); Cell wall organisation > hemicellulose > xylan (108); Cell wall organisation > hemicellulose > heteromannan (43); Cell wall organisation > hemicellulose > mixed-linked glucan (14); Cell wall organisation > hemicellulose > arabinogalactan (36)

Cell wall organisation > hemicellulose > xyloglucan (91):
Misin01G072000, Misin01G242400, Misin01G242700, Misin01G292500, Misin01G295500, Misin01G388400, Misin01G515400, Misin02G053200, Misin02G281100, Misin02G285000, Misin02G370100, Misin02G370200, Misin02G375000, Misin02G510500, Misin03G023500, Misin03G070400, Misin03G172100, Misin03G202100, Misin03G307100, Misin04G025600, Misin04G025800, Misin04G032000, Misin04G037900, Misin04G038200, Misin04G038400,
Misin04G092400, Misin04G174400, Misin04G174500, Misin04G184200, Misin04G208000, Misin04G284800, Misin04G337900, Misin05G075000, Misin05G282900, Misin05G348500, Misin06G045900, Misin06G069900, Misin06G274400, Misin07G117200, Misin07G117300, Misin07G117800, Misin07G149500, Misin07G352600, Misin07G503700, Misin07G503800, Misin07G504000, Misin07G504100, Misin07G504200, Misin07G549300, Misin08G118900,
Misin08G119000, Misin08G152500, Misin08G299400, Misin08G299500, Misin08G299600, Misin08G299700, Misin08G299800, Misin11G101600, Misin11G101700, Misin11G147100, Misin11G191000, Misin11G191100, Misin12G098100, Misin12G098200, Misin12G198000, Misin12G198100, Misin13G091400, Misin14G038400, Misin15G049200, Misin16G197500, Misin17G197000, Misin18G089300, Misin18G089400, Misin18G091300, Misin18G091400,
Misin18G091600, Misin18G091700, Misin19G088600, Misin19G088700, Misin19G088800, Misin19G088900, Misin19G089000, Misin19G089100, Misin19G089200, Misin19G089300, Misin19G095400, Misin19G103800, MisinT121500, MisinT351100, MisinT369700, MisinT545800

Cell wall organisation > hemicellulose > xylan (108):
Misin01G030200, Misin01G030500, Misin01G126500, Misin01G128700, Misin01G349200, Misin01G374500, Misin01G382600, Misin01G382800, Misin01G389600, Misin01G515300, Misin02G010200, Misin02G010300, Misin02G127400, Misin02G129400, Misin02G352400, Misin02G364400, Misin02G373800, Misin02G380000, Misin02G380300, Misin02G382600, Misin02G389600, Misin02G511200, Misin03G108800, Misin03G357600, Misin04G120900,
Misin04G376900, Misin04G407500, Misin04G408500, Misin04G409000, Misin05G068300, Misin05G078900, Misin05G079100, Misin05G103600, Misin05G127900, Misin05G218400, Misin05G322200, Misin05G334000, Misin05G351400, Misin05G406100, Misin05G406200, Misin05G406400, Misin06G060500, Misin06G087800, Misin06G088000, Misin06G110000, Misin06G217500, Misin06G311800, Misin06G331700, Misin06G346500, Misin06G372900,
Misin06G373000, Misin07G008900, Misin07G357400, Misin07G487100, Misin08G004700, Misin08G127200, Misin08G147100, Misin08G147900, Misin08G164400, Misin08G278000, Misin11G005200, Misin11G059700, Misin11G153700, Misin11G238000, Misin12G003300, Misin12G019900, Misin12G062800, Misin12G251300, Misin14G007000, Misin14G019100, Misin14G019400, Misin15G033200, Misin15G033600, Misin15G033900, Misin15G094700,
Misin16G037300, Misin16G110300, Misin16G112900, Misin16G146200, Misin16G222000, Misin16G222100, Misin16G224600, Misin16G249200, Misin17G028300, Misin17G105400, Misin17G107100, Misin17G151300, Misin17G165500, Misin17G225200, Misin17G225300, Misin17G237900, Misin17G257000, Misin18G153200, Misin18G153300, Misin18G239800, Misin19G122200, Misin19G144300, Misin19G144400, Misin19G252000, MisinT023800,
MisinT086200, MisinT102200, MisinT251700, MisinT362400, MisinT425800, MisinT464600, MisinT490800, MisinT540700

Cell wall organisation > hemicellulose > heteromannan (43):
Misin19G147300, MisinT156900, Misin05G274300, Misin14G120100, Misin01G019500, Misin18G102600, MisinT219500, Misin19G101000, Misin08G096300, Misin19G010500, Misin18G022600, Misin07G073200, Misin01G468200, Misin18G127500, Misin02G221500, Misin09G146600, Misin04G129500, Misin07G505100, Misin03G345700, Misin15G131500, Misin13G113600, Misin07G302800, Misin10G124200, Misin06G260000, MisinT301400,
Misin09G145900, Misin08G298400, Misin10G125100, MisinT409000, Misin02G002200, Misin04G235000, Misin07G328700, Misin01G059200, Misin13G083700, Misin04G367200, Misin19G142500, Misin08G270600, Misin01G229400, Misin01G263100, Misin19G190700, Misin03G214800, Misin16G090300, Misin02G044800

Cell wall organisation > hemicellulose > mixed-linked glucan (14):
Misin04G317300 Misin03G291300 Misin03G291900 Misin03G292600 Misin07G439700 Misin04G317100 Misin03G291600 Misin04G317200 Misin03G292100 Misin11G077700 Misin03G292000 Misin03G292200 Misin03G292500 Misin04G317700

Cell wall organisation > hemicellulose > arabinogalactan (36):
Misin02G161000, Misin18G230800, Misin05G351100, Misin17G202300, Misin09G026700, Misin08G172900, Misin11G163700, Misin11G135500, Misin03G243600, Misin09G028900, Misin16G083200, Misin01G447700, Misin05G331200, Misin04G206200, Misin09G026100, Misin01G168000, Misin03G207100, Misin11G135600, Misin09G026200, MisinT529800, Misin02G443000, Misin06G328300, Misin12G169700, Misin17G088200, Misin16G198700,
Misin18G047600, Misin06G344500, Misin15G197500, Misin07G381400, Misin07G050000, Misin05G350100, Misin07G194200, Misin14G147900, Misin10G021800, Misin06G345500, Misin08G050400
